One subsystem of phaeogem Laminaria digitata MALE, a genome-scale metabolic model of Laminaria digitata: 4 reactions and 57 genes.

1. Isopentenyl-diphosphate delta3-delta2-isomerase
   3-methylbut-3-en-1-yl diphosphate ⇌ prenyl diphosphate  (cytosol)
   Genes: (L_digitata_M_contig40809_1_1) or (L_digitata_M_contig5674_2_1) or (L_digitata_M_contig24487_3_2) or (L_digitata_M_contig442_1_1 and L_digitata_M_contig24487_3_2) or (L_digitata_M_contig54665_2_1)

2. prenyltransferase
   prenyl diphosphate + 3-methylbut-3-en-1-yl diphosphate → geranyl diphosphate + diphosphate  (cytosol)
   Genes: (L_digitata_M_contig51793_1_1 and L_digitata_M_contig46018_1_1 and L_digitata_M_contig76208_1_1) or (L_digitata_M_contig22436_1_1) or (L_digitata_M_contig7171_5_1) or (L_digitata_M_contig5704_2_1) or (L_digitata_M_contig1825_1_1) or (L_digitata_M_contig13421_1_3) or (L_digitata_M_contig51793_1_1) or (L_digitata_M_contig137174_1_1) or (L_digitata_M_contig5701_2_1 and L_digitata_M_contig18157_2_1) or (L_digitata_M_contig24487_3_2) or (L_digitata_M_contig7922_2_2) or (L_digitata_M_contig7025_1_1) or (L_digitata_M_contig16494_1_1) or (L_digitata_M_contig3890_1_1) or (L_digitata_M_contig5701_2_1) or (L_digitata_M_contig14607_3_1) or (L_digitata_M_contig51793_1_1 and L_digitata_M_contig46018_1_1) or (L_digitata_M_contig1042_9_1) or (L_digitata_M_contig26328_1_1) or (L_digitata_M_contig22337_1_1) or (L_digitata_M_contig35085_1_1) or (L_digitata_M_contig3991_1_2) or (L_digitata_M_contig8962_4_1) or (L_digitata_M_contig23282_1_1) or (L_digitata_M_contig32_10_1) or (L_digitata_M_contig46856_1_1 and L_digitata_M_contig111619_2_1 and L_digitata_M_contig35488_1_1 and L_digitata_M_contig72582_1_1 and L_digitata_M_contig121099_1_1 and L_digitata_M_contig22337_1_1) or (L_digitata_M_contig2210_7_1) or (L_digitata_M_contig35085_1_1 and L_digitata_M_contig28930_1_1 and L_digitata_M_contig42379_1_1) or (L_digitata_M_contig4258_4_2) or (L_digitata_M_contig135058_1_1 and L_digitata_M_contig86773_1_1 and L_digitata_M_contig7171_5_1 and L_digitata_M_contig87852_1_1) or (L_digitata_M_contig148841_1_1 and L_digitata_M_contig16494_1_1 and L_digitata_M_contig83694_2_1 and L_digitata_M_contig99766_2_1 and L_digitata_M_contig126740_1_1) or (L_digitata_M_contig442_1_1 and L_digitata_M_contig24487_3_2) or (L_digitata_M_contig28930_1_1) or (L_digitata_M_contig42379_1_1) or (L_digitata_M_contig119588_1_1 and L_digitata_M_contig113169_1_1 and L_digitata_M_contig132528_1_1 and L_digitata_M_contig143210_1_1 and L_digitata_M_contig32_10_1) or (L_digitata_M_contig135058_1_1 and L_digitata_M_contig86773_1_1 and L_digitata_M_contig87852_1_1) or (L_digitata_M_contig46856_1_1 and L_digitata_M_contig72582_1_1 and L_digitata_M_contig121099_1_1 and L_digitata_M_contig111619_2_1) or (L_digitata_M_contig76208_1_1) or (L_digitata_M_contig18157_2_1) or (L_digitata_M_contig35085_1_1 and L_digitata_M_contig42379_1_1) or (L_digitata_M_contig23153_1_1) or (L_digitata_M_contig46856_1_1 and L_digitata_M_contig111619_2_1 and L_digitata_M_contig35488_1_1 and L_digitata_M_contig72582_1_1 and L_digitata_M_contig121099_1_1) or (L_digitata_M_contig2649_7_1) or (L_digitata_M_contig137174_1_1 and L_digitata_M_contig2210_7_1) or (L_digitata_M_contig34369_1_1) or (L_digitata_M_contig143210_1_1 and L_digitata_M_contig119588_1_1 and L_digitata_M_contig113169_1_1 and L_digitata_M_contig132528_1_1) or (L_digitata_M_contig126740_1_1 and L_digitata_M_contig83694_2_1) or (L_digitata_M_contig126740_1_1 and L_digitata_M_contig148841_1_1 and L_digitata_M_contig83694_2_1) or (L_digitata_M_contig113169_1_1) or (L_digitata_M_contig46018_1_1) or (L_digitata_M_contig126740_1_1 and L_digitata_M_contig148841_1_1 and L_digitata_M_contig99766_2_1 and L_digitata_M_contig83694_2_1) or (L_digitata_M_contig10365_1_1) or (L_digitata_M_contig145036_1_1) or (L_digitata_M_contig112936_1_1) or (L_digitata_M_contig53899_1_1) or (L_digitata_M_contig61028_2_1)

3. Z-farnesyl diphosphate synthase
   geranyl diphosphate + 3-methylbut-3-en-1-yl diphosphate → diphosphate + (2Z,6E)-farnesyl diphosphate  (cytosol)
   Genes: L_digitata_M_contig137174_1_1

4. (2Z,6E)-farnesyl-diphosphate:isopentenyl-diphosphate farnesylcistransferase (adding 7 isopentenyl units)
   (2Z,6E)-farnesyl diphosphate + 7 3-methylbut-3-en-1-yl diphosphate → mono-trans,octa-cis-decaprenyl diphosphate + 7 diphosphate  (cytosol)
   Genes: L_digitata_M_contig137174_1_1

Subsystem: mono-trans, poly-cis decaprenyl phosphate biosynthesis